Chromatin organisation > nucleosome remodeling > other chromatin remodeling activities > SSO1653-like group
Vanilla planifolia, MapMan bin assignment (PLAZA 5.0)

Identifier: 12.4.8.2
Parent bin: Chromatin organisation > nucleosome remodeling > other chromatin remodeling activities
Child terms with annotated genes: Chromatin organisation > nucleosome remodeling > other chromatin remodeling activities > SSO1653-like group > chromatin remodeling factor (SHPRH) (2); Chromatin organisation > nucleosome remodeling > other chromatin remodeling activities > SSO1653-like group > chromatin remodeling factor (Mot1) (1); Chromatin organisation > nucleosome remodeling > other chromatin remodeling activities > SSO1653-like group > chromatin remodeling factor (ERCC6) (4)

Chromatin organisation > nucleosome remodeling > other chromatin remodeling activities > SSO1653-like group > chromatin remodeling factor (SHPRH) (2):
- HPP92_001017
- HPP92_012544

Chromatin organisation > nucleosome remodeling > other chromatin remodeling activities > SSO1653-like group > chromatin remodeling factor (Mot1) (1):
HPP92_015726

Chromatin organisation > nucleosome remodeling > other chromatin remodeling activities > SSO1653-like group > chromatin remodeling factor (ERCC6) (4):
HPP92_010208, HPP92_010228, HPP92_009781, HPP92_000084
